Pathway: Monobactam biosynthesis - Microvirga ossetica
KEGG pathway moc00261
Organism: Microvirga ossetica (Prokaryotes > Bacteria > Alphaproteobacteria > Microvirga)
Derived from the reference map by orthology, which does not show that the pathway is active here.
Class: Metabolism > Biosynthesis of other secondary metabolites

Reactions:
* L-Aspartate => 4-Phospho-L-aspartate. ATP + L-Aspartate <=> ADP + 4-Phospho-L-aspartate (R00480, EC 2.7.2.4). Catalysed by aspartate kinase: BB934_14695.
* Pyruvate + L-Aspartate 4-semialdehyde => (2S,4S)-4-Hydroxy-2,3,4,5-tetrahydrodipicolinate. L-Aspartate 4-semialdehyde + Pyruvate <=> (2S,4S)-4-Hydroxy-2,3,4,5-tetrahydrodipicolinate + H2O (R10147, EC 4.3.3.7). Catalysed by 4-hydroxy-tetrahydrodipicolinate synthase: BB934_15160, BB934_42795, BB934_24930, BB934_39915, BB934_40045, BB934_40675, BB934_22615, BB934_16190.
* (2S,4S)-4-Hydroxy-2,3,4,5-tetrahydrodipicolinate => 2,3,4,5-Tetrahydrodipicolinate. 2,3,4,5-Tetrahydrodipicolinate + NAD+ + H2O <=> (2S,4S)-4-Hydroxy-2,3,4,5-tetrahydrodipicolinate + NADH + H+ (R04198, EC 1.17.1.8). Catalysed by 4-hydroxy-tetrahydrodipicolinate reductase: BB934_10445, BB934_17065.
* (2S,4S)-4-Hydroxy-2,3,4,5-tetrahydrodipicolinate => 2,3,4,5-Tetrahydrodipicolinate. 2,3,4,5-Tetrahydrodipicolinate + NADP+ + H2O <=> (2S,4S)-4-Hydroxy-2,3,4,5-tetrahydrodipicolinate + NADPH + H+ (R04199, EC 1.17.1.8). Catalysed by 4-hydroxy-tetrahydrodipicolinate reductase: BB934_10445, BB934_17065.

Other genes on the map:
* BB934_13250: aspartate-semialdehyde dehydrogenase [K00133; EC 1.2.1.11]
